DTTP biosynthesis in Coprinopsis cinerea okayama7#130

Class: Pyrimidine metabolism. Proteins placed by automatic annotation (unreviewed entries).

Member: thymidylate synthase (EC 2.1.1.45). Genes: CC1G_01532 (A8NHY0)
  dUMP + (6R)-5,10-methylene-5,6,7,8-tetrahydrofolate = 7,8-dihydrofolate + dTMP [RHEA:12104]
